MapMan bin: Protein biosynthesis > ribosome biogenesis > rRNA biosynthesis > ITS2 rRNA removal > rRNA processing factor (APUM24)
Species: Carpinus fangiana
Database: MapMan bin assignment (PLAZA 5.0)
Identifier: 17.1.1.9.3
Parent bin: Protein biosynthesis > ribosome biogenesis > rRNA biosynthesis > ITS2 rRNA removal

Genes assigned to this bin (2):
- Cfa015449
- Cfa022899
